MapMan bin: Vesicle trafficking > post-Golgi trafficking > target membrane fusion > membrane fusion complexes > Qa-type SNARE components
Species: Zoysia japonica ssp. nagirizaki
Database: MapMan bin assignment (PLAZA 5.0)
Identifier: 22.3.5.1.1
Parent bin: Vesicle trafficking > post-Golgi trafficking > target membrane fusion > membrane fusion complexes
Child terms with annotated genes: Vesicle trafficking > post-Golgi trafficking > target membrane fusion > membrane fusion complexes > Qa-type SNARE components > SYP1-group component (12); Vesicle trafficking > post-Golgi trafficking > target membrane fusion > membrane fusion complexes > Qa-type SNARE components > SYP2-group component (4); Vesicle trafficking > post-Golgi trafficking > target membrane fusion > membrane fusion complexes > Qa-type SNARE components > SYP3-group component (2); Vesicle trafficking > post-Golgi trafficking > target membrane fusion > membrane fusion complexes > Qa-type SNARE components > SYP4-group component (2); Vesicle trafficking > post-Golgi trafficking > target membrane fusion > membrane fusion complexes > Qa-type SNARE components > SYP8-group component (2)

Vesicle trafficking > post-Golgi trafficking > target membrane fusion > membrane fusion complexes > Qa-type SNARE components > SYP1-group component (12):
- Zjn_sc00001.1.g08160.1.am.mkhc
- Zjn_sc00003.1.g06650.1.am.mk
- Zjn_sc00008.1.g06410.1.sm.mk
- Zjn_sc00013.1.g03700.1.am.mk
- Zjn_sc00013.1.g06470.1.sm.mk
- Zjn_sc00014.1.g03440.1.am.mk
- Zjn_sc00014.1.g06760.1.am.mk
- Zjn_sc00030.1.g03390.1.sm.mkhc
- Zjn_sc00038.1.g01350.1.sm.mkhc
- Zjn_sc00051.1.g01750.1.sm.mkhc
- Zjn_sc00069.1.g02630.1.am.mk
- Zjn_sc00086.1.g01220.1.am.mk

Vesicle trafficking > post-Golgi trafficking > target membrane fusion > membrane fusion complexes > Qa-type SNARE components > SYP2-group component (4):
Zjn_sc00005.1.g09060.1.am.mkhc Zjn_sc00007.1.g07710.1.sm.mkhc Zjn_sc00043.1.g01870.1.sm.mkhc Zjn_sc00022.1.g04130.1.am.mkhc

Vesicle trafficking > post-Golgi trafficking > target membrane fusion > membrane fusion complexes > Qa-type SNARE components > SYP3-group component (2):
- Zjn_sc00005.1.g04330.1.am.mkhc
- Zjn_sc00011.1.g06190.1.sm.mkhc

Vesicle trafficking > post-Golgi trafficking > target membrane fusion > membrane fusion complexes > Qa-type SNARE components > SYP4-group component (2):
- Zjn_sc00067.1.g01680.1.sm.mkhc
- Zjn_sc00141.1.g00640.1.sm.mkhc

Vesicle trafficking > post-Golgi trafficking > target membrane fusion > membrane fusion complexes > Qa-type SNARE components > SYP8-group component (2):
- Zjn_sc00004.1.g05270.1.sm.mkhc
- Zjn_sc00056.1.g03150.1.am.mkhc
